Phenylalanine metabolism - Phaethon lepturus (White-tailed tropicbird)
KEGG pathway plet00360
Organism: Phaethon lepturus (White-tailed tropicbird) (Eukaryotes > Animals > Birds > other Neoaves)
Genes are placed on KEGG's reference pathway by orthology. The organism may not use every step.
Class: Metabolism > Amino acid metabolism

[Reactions]
  Phenylpyruvate <=> L-Phenylalanine. L-Phenylalanine + 2-Oxoglutarate <=> Phenylpyruvate + L-Glutamate (R00694, EC 2.6.1.1, 2.6.1.5). Catalysed by tyrosine aminotransferase: TAT (104614339); aspartate aminotransferase, cytoplasmic: GOT1 (104620219); aspartate aminotransferase, mitochondrial: GOT2 (104614637).
  Phenylpyruvate => 2-Hydroxyphenylacetate. Phenylpyruvate + Oxygen <=> 2-Hydroxyphenylacetate + CO2 (R01372, EC 1.13.11.27). Catalysed by 4-hydroxyphenylpyruvate dioxygenase: HPD (104614139).
  Phenylacetaldehyde <=> Phenylacetic acid. Phenylacetaldehyde + NAD+ + H2O <=> Phenylacetic acid + NADH + H+ (R02536, EC 1.2.1.5). Catalysed by aldehyde dehydrogenase (NAD(P)+): 104627907, 104627908, 104619177.
  Phenylacetaldehyde <=> Phenylacetic acid. Phenylacetaldehyde + NADP+ + H2O <=> Phenylacetic acid + NADPH + H+ (R02537, EC 1.2.1.5). Catalysed by aldehyde dehydrogenase (NAD(P)+): 104627907, 104627908, 104619177.
  Phenylpyruvate <=> 2-Hydroxy-3-phenylpropenoate (R01378, EC 5.3.2.1). Catalysed by phenylpyruvate tautomerase: MIF (104616021), 104618954.
  L-Phenylalanine => Phenylpyruvate. L-Phenylalanine + H2O + Oxygen <=> Phenylpyruvate + Ammonia + Hydrogen peroxide (R00689, EC 1.4.3.2). Catalysed by L-amino-acid oxidase: IL4I1 (104614359).
  L-Phenylalanine => Phenethylamine. L-Phenylalanine <=> Phenethylamine + CO2 (R00699, EC 4.1.1.28). Catalysed by aromatic-L-amino-acid/L-tryptophan decarboxylase: DDC (104618453).
  Phenethylamine <=> Phenylacetaldehyde. Phenethylamine + Oxygen + H2O <=> Phenylacetaldehyde + Ammonia + Hydrogen peroxide (R02613, EC 1.4.3.21, 1.4.3.4). Catalysed by monoamine oxidase: 104627932, 104628001; primary-amine oxidase: 104626184, 104626185.
  L-Phenylalanine => L-Tyrosine. Tetrahydrobiopterin + L-Phenylalanine + Oxygen <=> Dihydrobiopterin + L-Tyrosine + H2O (R01795, EC 1.14.16.1). Catalysed by phenylalanine-4-hydroxylase: PAH (104619511).

[Compounds on the reference map, across all species]
Pyruvate; Acetyl-CoA; Succinate; L-Phenylalanine; L-Tyrosine; Acetaldehyde; Succinyl-CoA; Fumarate; Phenylpyruvate; trans-Cinnamate; Benzoyl-CoA; Phenylacetyl-CoA; 2-Hydroxy-2,4-pentadienoate; Phenylacetaldehyde; 4-Hydroxyphenylacetate; 3-(2-Hydroxyphenyl)propanoate; trans-2-Hydroxycinnamate; alpha-Oxo-benzeneacetic acid; 3-Oxoadipyl-CoA; D-Phenylalanine; 2-Phenylacetamide; 2-Hydroxy-3-phenylpropenoate; N-Acetyl-L-phenylalanine; 4-Hydroxy-2-oxopentanoate; 3-(2,3-Dihydroxyphenyl)propanoate; Phenylacetylglutamine; 2-Hydroxy-6-oxonona-2,4-diene-1,9-dioate; Phenethylamine; 3-Hydroxyphenylacetate; Phenylacetylglycine; Phenyllactate; Phenylpropanoate; 2-Hydroxyphenylacetate; Phenylethyl alcohol; 2,6-Dihydroxyphenylacetate; Phenylacetic acid; 3-(3-Hydroxyphenyl)propanoic acid; cis-3-(Carboxy-ethyl)-3,5-cyclo-hexadiene-1,2-diol; trans-3-Hydroxycinnamate; cis-3-(3-Carboxyethenyl)-3,5-cyclohexadiene-1,2-diol; trans-2,3-Dihydroxycinnamate; 2-Hydroxy-6-ketononatrienedioate; 5-Carboxy-2-pentenoyl-CoA; (3S)-3-Hydroxyadipyl-CoA; Phenylglyoxylyl-CoA; 3-Oxo-5,6-dehydrosuberyl-CoA; 3-Oxo-5,6-dehydrosuberyl-CoA semialdehyde; 2-Oxepin-2(3H)-ylideneacetyl-CoA; 2-(1,2-Epoxy-1,2-dihydrophenyl)acetyl-CoA

[Related pathways]
  Glycolysis / Gluconeogenesis; Citrate cycle (TCA cycle); Tyrosine metabolism; Phenylalanine, tyrosine and tryptophan biosynthesis
